# Cell cycle organisation > mitosis and meiosis > chromosome segregation > kinetochore proteins

Organism: Micromonas commoda
Source: MapMan bin assignment (PLAZA 5.0)

Cell cycle organisation > mitosis and meiosis > chromosome segregation > kinetochore proteins > kinetochore assembly protein (CENP-C) (1):
- MCO08G035

Cell cycle organisation > mitosis and meiosis > chromosome segregation > kinetochore proteins > NDC80 outer kinetochore complex (4):
- MCO09G745
- MCO01G050
- MCO09G561
- MCO07G624

Cell cycle organisation > mitosis and meiosis > chromosome segregation > kinetochore proteins > center kinetochore protein (Mis12) (1):
MCO11G632

Identifier: 13.3.2.3
Parent bin: Cell cycle organisation > mitosis and meiosis > chromosome segregation
Child terms with annotated genes: Cell cycle organisation > mitosis and meiosis > chromosome segregation > kinetochore proteins > kinetochore assembly protein (CENP-C) (1); Cell cycle organisation > mitosis and meiosis > chromosome segregation > kinetochore proteins > NDC80 outer kinetochore complex (4); Cell cycle organisation > mitosis and meiosis > chromosome segregation > kinetochore proteins > center kinetochore protein (Mis12) (1)
